A KEGG organism pathway
Organism: Alkalicoccus halolimnae (Prokaryotes > Bacteria > Bacilli > Alkalicoccus)
The steps and any description are KEGG's general ones. This genome's genes are matched to them by orthology.

Reaction sequence 1 (genes listed for only part of it)
1) Pyruvate => (R)-2-Methylmalate. Reaction R07399. No gene is listed for this step.
2) (R)-2-Methylmalate <=> 2-Methylmaleate. (R)-2-Methylmalate <=> 2-Methylmaleate + H2O (R03896, EC 4.2.1.35). Catalysed by 3-isopropylmalate/(R)-2-methylmalate dehydratase large subunit: leuC (FTX54_006180); 3-isopropylmalate/(R)-2-methylmalate dehydratase small subunit: leuD (FTX54_006175).
3) 2-Methylmaleate <=> D-erythro-3-Methylmalate. 2-Methylmaleate + H2O <=> D-erythro-3-Methylmalate (R03898, EC 4.2.1.35). Catalysed by 3-isopropylmalate/(R)-2-methylmalate dehydratase large subunit: leuC; 3-isopropylmalate/(R)-2-methylmalate dehydratase small subunit: leuD.
4) D-erythro-3-Methylmalate <=> 2-Oxobutanoate. 2-Oxobutanoate + CO2 + NADH + H+ <=> D-erythro-3-Methylmalate + NAD+ (R00994, EC 1.1.1.85). Catalysed by 3-isopropylmalate dehydrogenase: leuB (FTX54_006185).

Further reactions
  Pyruvate => (S)-2-Acetolactate. (S)-2-Acetolactate + CO2 <=> 2 Pyruvate (R00226, EC 2.2.1.6). Catalysed by acetolactate synthase I/II/III large subunit: FTX54_002930, ilvB (FTX54_006205); acetolactate synthase I/III small subunit: ilvN (FTX54_006200).
  Itaconate <=> Itaconyl-CoA. ATP + Itaconate + CoA <=> ADP + Orthophosphate + Itaconyl-CoA (R02404, EC 6.2.1.5). Catalysed by succinyl-CoA synthetase alpha subunit: sucD (FTX54_009355); succinyl-CoA synthetase beta subunit: sucC (FTX54_009360).
  (3S)-Citramalyl-CoA <=> Itaconyl-CoA. (3S)-Citramalyl-CoA <=> Itaconyl-CoA + H2O (R02491, EC 4.2.1.56). Catalysed by itaconyl-CoA hydratase: FTX54_001420.

This pathway is C5-Branched dibasic acid metabolism - Alkalicoccus halolimnae.
KEGG pathway ahal00660
Class: Metabolism > Carbohydrate metabolism
